Organism: Oryza alta
Source: MapMan bin assignment (PLAZA 5.0)

Genes assigned to this bin (2):
- GWHGAZTO035939
- GWHGAZTO084881

MapMan bin: Nucleotide metabolism > purines > extracellular ATP > ATP exporter (ANT1)
Identifier: 6.1.6.1
Parent bin: Nucleotide metabolism > purines > extracellular ATP
